A KEGG organism pathway
Organism: Pseudodesulfovibrio portus (Prokaryotes > Bacteria > Thermodesulfobacteriota > Pseudodesulfovibrio)
The steps and any description are KEGG's general ones. This genome's genes are matched to them by orthology.

[Reaction sequence 1]
1. 5-(2-Hydroxyethyl)-4-methylthiazole => 4-Methyl-5-(2-phosphooxyethyl)thiazole. ATP + 5-(2-Hydroxyethyl)-4-methylthiazole <=> ADP + 4-Methyl-5-(2-phosphooxyethyl)thiazole (R04448, EC 2.7.1.50). Catalysed by hydroxyethylthiazole kinase: thiM (JCM14722_18170).
2. New starting compound: 4-Amino-5-hydroxymethyl-2-methylpyrimidine => 4-Amino-2-methyl-5-(phosphooxymethyl)pyrimidine. ATP + 4-Amino-5-hydroxymethyl-2-methylpyrimidine <=> ADP + 4-Amino-2-methyl-5-(phosphooxymethyl)pyrimidine (R03471, EC 2.7.1.49). Catalysed by hydroxymethylpyrimidine/phosphomethylpyrimidine kinase: JCM14722_00060.
3. 4-Amino-2-methyl-5-(phosphooxymethyl)pyrimidine => 4-Amino-5-hydroxymethyl-2-methylpyrimidine diphosphate. ATP + 4-Amino-2-methyl-5-(phosphooxymethyl)pyrimidine <=> ADP + 4-Amino-5-hydroxymethyl-2-methylpyrimidine diphosphate (R04509, EC 2.7.4.7). Catalysed by hydroxymethylpyrimidine/phosphomethylpyrimidine kinase: JCM14722_00060.
4. 4-Amino-5-hydroxymethyl-2-methylpyrimidine diphosphate + 4-Methyl-5-(2-phosphooxyethyl)thiazole => Thiamin monophosphate. 4-Amino-5-hydroxymethyl-2-methylpyrimidine diphosphate + 4-Methyl-5-(2-phosphooxyethyl)thiazole <=> Diphosphate + Thiamin monophosphate (R03223, EC 2.5.1.3). Catalysed by thiamine-phosphate pyrophosphorylase: thiE-1 (JCM14722_06380).

[Reaction sequence 2 (genes listed for only part of it)]
1. Sulfur-carrier protein => Adenylyl-[sulfur-carrier protein]. Sulfur-carrier protein + ATP <=> Adenylyl-[sulfur-carrier protein] + Diphosphate (R07459, EC 2.7.7.73). Catalysed by sulfur carrier protein ThiS adenylyltransferase: JCM14722_04540, JCM14722_06390.
2. Adenylyl-[sulfur-carrier protein] => Thiocarboxy-[sulfur-carrier protein]. Reaction R07461. No gene is listed for this step.
3. New starting compound: L-Tyrosine => Iminoglycine. L-Tyrosine + S-Adenosyl-L-methionine + Reduced acceptor <=> Iminoglycine + 4-Cresol + 5'-Deoxyadenosine + L-Methionine + Acceptor (R10246, EC 4.1.99.19). Catalysed by 2-iminoacetate synthase: hydG (JCM14722_10500), thiH (JCM14722_06400).
4. 1-Deoxy-D-xylulose 5-phosphate + Iminoglycine + Thiocarboxy-[sulfur-carrier protein] => 2-[(2R,5Z)-2-Carboxy-4-methylthiazol-5(2H)-ylidene]ethyl phosphate. 1-Deoxy-D-xylulose 5-phosphate + Iminoglycine + Thiocarboxy-[sulfur-carrier protein] <=> 2-[(2R,5Z)-2-Carboxy-4-methylthiazol-5(2H)-ylidene]ethyl phosphate + Sulfur-carrier protein + 2 H2O (R10247, EC 2.8.1.10). Catalysed by thiazole synthase: thiG (JCM14722_06410).
5. 2-[(2R,5Z)-2-Carboxy-4-methylthiazol-5(2H)-ylidene]ethyl phosphate => 2-(2-Carboxy-4-methylthiazol-5-yl)ethyl phosphate. Reaction R09977. No gene is listed for this step.
6. New starting compound: Aminoimidazole ribotide => 4-Amino-2-methyl-5-(phosphooxymethyl)pyrimidine. Aminoimidazole ribotide + S-Adenosyl-L-methionine <=> 4-Amino-2-methyl-5-(phosphooxymethyl)pyrimidine + 5'-Deoxyadenosine + L-Methionine + Formate + CO (R03472, EC 4.1.99.17). Catalysed by phosphomethylpyrimidine synthase: thiC (JCM14722_06370).
7. 4-Amino-2-methyl-5-(phosphooxymethyl)pyrimidine => 4-Amino-5-hydroxymethyl-2-methylpyrimidine diphosphate. Reaction R04509 (JCM14722_00060), as in step 3 of reaction sequence 1.
8. 4-Amino-5-hydroxymethyl-2-methylpyrimidine diphosphate + 2-(2-Carboxy-4-methylthiazol-5-yl)ethyl phosphate => Thiamin monophosphate. 4-Amino-5-hydroxymethyl-2-methylpyrimidine diphosphate + 2-(2-Carboxy-4-methylthiazol-5-yl)ethyl phosphate <=> Thiamin monophosphate + Diphosphate + CO2 (R10712, EC 2.5.1.3). Catalysed by thiamine-phosphate pyrophosphorylase: thiE-1.
9. Thiamin monophosphate => Thiamin diphosphate. ATP + Thiamin monophosphate <=> ADP + Thiamin diphosphate (R00617, EC 2.7.4.16). Catalysed by thiamine-monophosphate kinase: thiL (JCM14722_00790).

[Further reactions]
  Thiamin monophosphate => Thiamine. Thiamin monophosphate + H2O <=> Thiamine + Orthophosphate (R02135, EC 3.1.3.100). Catalysed by ribosome biogenesis GTPase / thiamine phosphate phosphatase: yloQ (JCM14722_10640).
  Thiamin diphosphate => Thiamin monophosphate. Thiamin diphosphate + H2O <=> Thiamin monophosphate + Orthophosphate (R00615, EC 3.6.1.-). Catalysed by ribosome biogenesis GTPase / thiamine phosphate phosphatase: yloQ.
  Thiamin diphosphate => Thiamin triphosphate. Thiamin diphosphate + ADP <=> Thiamin triphosphate + AMP (R11319, EC 2.7.4.3). Catalysed by adenylate kinase: adk (JCM14722_02430).
  D-Glyceraldehyde 3-phosphate + Pyruvate => 1-Deoxy-D-xylulose 5-phosphate. Pyruvate + D-Glyceraldehyde 3-phosphate <=> 1-Deoxy-D-xylulose 5-phosphate + CO2 (R05636, EC 2.2.1.7). Catalysed by 1-deoxy-D-xylulose-5-phosphate synthase: dxs (JCM14722_24850).
  [Enzyme]-cysteine + L-Cysteine => [Enzyme]-S-sulfanylcysteine. [Enzyme]-cysteine + L-Cysteine <=> [Enzyme]-S-sulfanylcysteine + L-Alanine (R07460, EC 2.8.1.7). Catalysed by cysteine desulfurase: JCM14722_01410.

Name of this pathway: Thiamine metabolism - Pseudodesulfovibrio portus
KEGG pathway ppor00730
Class: Metabolism > Metabolism of cofactors and vitamins

[Modules complete in this genome]
  Thiamine salvage pathway, HMP/HET => TMP (M00899)
